CDP-diacylglycerol biosynthesis in Mesorhizobium zhangyense

Class: Phospholipid metabolism. Proteins placed by automatic annotation (unreviewed entries).

Sub-pathway: CDP-diacylglycerol from sn-glycerol 3-phosphate
Step 3 of 3: phosphatidate cytidylyltransferase (EC 2.7.7.41). Genes: G6N74_02950 (A0A7C9R4S4)
  a 1,2-diacyl-sn-glycero-3-phosphate + CTP + H(+) = a CDP-1,2-diacyl-sn-glycerol + diphosphate [RHEA:16229]
